Isoleucine, leucine, valine biosynthesis in Staphylococcus epidermidis ATCC 12228

Genome GCF_000007645.1 (Bacilli); 10 of 11 orthologous groups present.

- IlvA, Threonine deaminase (COG1171; EC 4.3.1.19): SE_RS08085 (WP_001830018.1, 422 aa)
  L-threonine = 2-oxobutanoate + NH4(+)
- IlvB, Acetolactate synthase large subunit (COG0028; EC 2.2.1.6): SE_RS08050 (WP_044555417.1, 574 aa), SE_RS10245 (WP_001832342.1, 579 aa), SE_RS10435 (WP_001830666.1, 554 aa)
  2 pyruvate + H(+) = (2S)-2-acetolactate + CO2
- IlvH, Acetolactate synthase small subunit (COG0440; EC 2.2.1.6): SE_RS08055 (WP_001830009.1, 77 aa)
  2 pyruvate + H(+) = (2S)-2-acetolactate + CO2
- IlvC, Ketol-acid reductoisomerase (COG0059; EC 1.1.1.86): SE_RS08060 (WP_001830020.1, 334 aa)
  (1) (2R)-2,3-dihydroxy-3-methylbutanoate + NADP(+) = (2S)-2-acetolactate + NADPH + H(+). (2) (2R,3R)-2,3-dihydroxy-3-methylpentanoate + NADP(+) = (S)-2-ethyl-2-hydroxy-3-oxobutanoate + NADPH + H(+)
- IlvD, Dihydroxyacid dehydratase (COG0129; EC 4.2.1.9): SE_RS08045 (WP_001830016.1, 562 aa)
  (2R)-2,3-dihydroxy-3-methylbutanoate = 3-methyl-2-oxobutanoate + H2O
- LeuA, Isopropylmalate synthase (COG0119; EC 2.3.3.13): SE_RS08065 (WP_001830007.1, 511 aa)
  3-methyl-2-oxobutanoate + acetyl-CoA + H2O = (2S)-2-isopropylmalate + CoA + H(+)
- LeuC, 3-isopropylmalate dehydratase large subunit (COG0065; EC 4.2.1.33): SE_RS08075 (WP_001832489.1, 456 aa)
  (2R,3S)-3-isopropylmalate = (2S)-2-isopropylmalate
- LeuD, 3-isopropylmalate dehydratase small subunit (COG0066; EC 4.2.1.33): SE_RS08080 (WP_001829996.1, 189 aa)
  (2R,3S)-3-isopropylmalate = (2S)-2-isopropylmalate
- IlvE, Branched-chain amino acid aminotransferase (COG0115; EC 2.6.1.42): SE_RS01445 (WP_001832304.1, 358 aa), SE_RS02250 (WP_002468855.1, 202 aa), SE_RS06745 (WP_002484981.1, 282 aa)
  L-leucine + 2-oxoglutarate = 4-methyl-2-oxopentanoate + L-glutamate
- AspB, Alanine aminotransferase (COG0436; EC 2.6.1.2): SE_RS03500 (WP_002485274.1, 394 aa), SE_RS07915 (WP_002494631.1, 428 aa), SE_RS10340 (WP_001832328.1, 386 aa)
  L-alanine + 2-oxoglutarate = pyruvate + L-glutamate
Not found in this genome: TyrB (COG1448)
